Pathway: Porphyrin metabolism - Python bivittatus (Burmese python)
KEGG pathway pbi00860
Organism: Python bivittatus (Burmese python) (Eukaryotes > Animals > Reptiles > Squamata)
Derived from the reference map by orthology, which does not show that the pathway is active here.
Class: Metabolism > Metabolism of cofactors and vitamins

Porphyrins are a group of chemical compounds with the backbone ring structure consisting of four linked pyrrole units. Metal complexes of porphyrins, as well as those of corrinoids with the one-carbon shorter ring structure, play important biological roles. They include iron-containing heme, magnesium-containing chlorophyll, nickel-containing coenzyme F430 and cobalt-containing cobamide (such as vitamin B12 coenzyme) as shown in this map.

Heme biosynthesis, animals and fungi, glycine => heme (module M00868, complete in this genome):
1. Glycine => 5-Aminolevulinate. Succinyl-CoA + Glycine <=> 5-Aminolevulinate + CoA + CO2 (R00830, EC 2.3.1.37). Catalysed by 5-aminolevulinate synthase: ALAS2 (103059716), ALAS1 (103063603).
2. 5-Aminolevulinate => Porphobilinogen. 2 5-Aminolevulinate <=> Porphobilinogen + 2 H2O (R00036, EC 4.2.1.24). Catalysed by porphobilinogen synthase: 103050104.
3. Porphobilinogen => Hydroxymethylbilane. 4 Porphobilinogen + H2O <=> Hydroxymethylbilane + 4 Ammonia (R00084, EC 2.5.1.61). Catalysed by hydroxymethylbilane synthase: HMBS (103060414).
4. Hydroxymethylbilane => Uroporphyrinogen III. Hydroxymethylbilane <=> Uroporphyrinogen III + H2O (R03165, EC 4.2.1.75). Catalysed by uroporphyrinogen-III synthase: UROS (103064774).
5. Uroporphyrinogen III => Coproporphyrinogen III. Uroporphyrinogen III <=> Coproporphyrinogen III + 4 CO2 (R03197, EC 4.1.1.37). Catalysed by uroporphyrinogen decarboxylase: UROD (103063771).
6. Coproporphyrinogen III => Protoporphyrinogen IX. Coproporphyrinogen III + Oxygen <=> Protoporphyrinogen IX + 2 CO2 + 2 H2O (R03220, EC 1.3.3.3). Catalysed by coproporphyrinogen III oxidase: CPOX (103050922).
7. Protoporphyrinogen IX => Protoporphyrin. Protoporphyrinogen IX + 3 Oxygen <=> Protoporphyrin + 3 Hydrogen peroxide (R03222, EC 1.3.3.4). Catalysed by protoporphyrinogen/coproporphyrinogen III oxidase: PPOX (103063413).
8. Protoporphyrin => Heme. Protoporphyrin + Fe2+ <=> Heme + 2 H+ (R00310, EC 4.98.1.1). Catalysed by protoporphyrin/coproporphyrin ferrochelatase: FECH (103066262).

Heme biosynthesis, bacteria, glutamyl-tRNA => coproporphyrin III => heme (module M00926, partly present):
1. L-Glutamyl-tRNA(Glu) => (S)-4-Amino-5-oxopentanoate. Reaction R04109. No gene is listed for this step.
2. (S)-4-Amino-5-oxopentanoate => 5-Aminolevulinate. Reaction R02272. No gene is listed for this step.
3. 5-Aminolevulinate => Porphobilinogen. Reaction R00036 (103050104), as in step 2 of module M00868.
4. Porphobilinogen => Hydroxymethylbilane. Reaction R00084 (HMBS), as in step 3 of module M00868.
5. Hydroxymethylbilane => Uroporphyrinogen III. Reaction R03165 (UROS), as in step 4 of module M00868.
6. Uroporphyrinogen III => Coproporphyrinogen III. Reaction R03197 (UROD), as in step 5 of module M00868.
7. Coproporphyrinogen III => Coproporphyrin III. Coproporphyrinogen III + 3 Oxygen <=> Coproporphyrin III + 3 Hydrogen peroxide (R04178, EC 1.3.3.15). Catalysed by protoporphyrinogen/coproporphyrinogen III oxidase: PPOX.
8. Coproporphyrin III => Fe-coproporphyrin III. Fe-coproporphyrin III + 2 H+ <=> Coproporphyrin III + Fe2+ (R11329, EC 4.99.1.9). Catalysed by protoporphyrin/coproporphyrin ferrochelatase: FECH.
9. Fe-coproporphyrin III => Heme. Reaction R11522. No gene is listed for this step.

Further reactions:
- L-Glutamate => L-Glutamyl-tRNA(Glu). tRNA(Glu) + L-Glutamate + ATP <=> L-Glutamyl-tRNA(Glu) + Diphosphate + AMP (R05578, EC 6.1.1.17). Catalysed by glutamyl-tRNA synthetase: EARS2 (103059434); bifunctional glutamyl/prolyl-tRNA synthetase: EPRS1 (103056731).
- Cob(II)yrinate a,c diamide => Adenosyl cobyrinate a,c diamide. 2 ATP + 2 Cob(II)yrinate a,c diamide + [Reduced NADPH---hemoprotein reductase] <=> 2 Triphosphate + 2 Adenosyl cobyrinate a,c diamide + [Oxidized NADPH---hemoprotein reductase] (R12184, EC 2.5.1.17). Catalysed by cob(I)alamin adenosyltransferase: MMAB (103059605).
- Cob(I)yrinate a,c diamide => Adenosyl cobyrinate a,c diamide. Cob(I)yrinate a,c diamide + ATP <=> Adenosyl cobyrinate a,c diamide + Triphosphate (R05220, EC 2.5.1.17). Catalysed by cob(I)alamin adenosyltransferase: MMAB.
- Uroporphyrinogen I => Coproporphyrinogen I. Uroporphyrinogen I <=> Coproporphyrinogen I + 4 CO2 (R04972, EC 4.1.1.37). Catalysed by uroporphyrinogen decarboxylase: UROD.
- Heme <=> Biliverdin + Fe2+. Heme + 3 [Reduced NADPH---hemoprotein reductase] + 3 Oxygen <=> Biliverdin + CO + Fe2+ + 3 [Oxidized NADPH---hemoprotein reductase] + 3 H2O (R00311, EC 1.14.14.18). Catalysed by heme oxygenase 1: HMOX1 (103065892); heme oxygenase 2: HMOX2 (103054508).
- Fe2+ => Fe3+. Oxygen + 4 Fe2+ + 4 H+ <=> 4 Fe3+ + 2 H2O (R00078, EC 1.16.3.1). Catalysed by ferritin heavy chain: FTH1 (103049568), 103057140, 103057381, 103067868; hephaestin: HEPH (103052308); frataxin: FXN (103050170).
- Biliverdin => Bilirubin. Bilirubin + NAD+ <=> Biliverdin + NADH + H+ (R02391, EC 1.3.1.24). Catalysed by biliverdin reductase: BLVRA (103049956); biliverdin reductase / flavin reductase: BLVRB (103053858).
- Bilirubin => Bilirubin beta-diglucuronide. 2 UDP-glucuronate + Bilirubin <=> 2 UDP + Bilirubin beta-diglucuronide (R02389, EC 2.4.1.17). Catalysed by glucuronosyltransferase: UGT2A2 (103057215), 103068173.
- Bilirubin beta-diglucuronide => D-Urobilinogen. Bilirubin beta-diglucuronide + 2 H2O + 3 Reduced acceptor <=> D-Urobilinogen + 2 D-Glucuronate + 3 Acceptor (R04979, EC 3.2.1.31). Catalysed by beta-glucuronidase: GUSB (103064207).
- Biliverdin => Bilirubin. Bilirubin + NADP+ <=> Biliverdin + NADPH + H+ (R02393, EC 1.3.1.24). Catalysed by biliverdin reductase: BLVRA; biliverdin reductase / flavin reductase: BLVRB.
- Heme => Cytochrome c. Cytochrome c <=> Apocytochrome c + Heme (R02480, EC 4.4.1.17). Catalysed by cytochrome c heme-lyase: HCCS (103050626).
- Heme => Heme O. Heme + H2O + trans,trans-Farnesyl diphosphate <=> Heme O + Diphosphate (R07411, EC 2.5.1.141). Catalysed by heme o synthase: COX10 (103051861).
- Heme O => Heme A. Heme O + H2O + 2 Acceptor <=> Heme A + 2 Reduced acceptor (R07412, EC 1.17.99.9). Catalysed by heme a synthase: COX15 (103054482).
- Cob(I)alamin => Cobamide coenzyme. ATP + Cob(I)alamin <=> Triphosphate + Cobamide coenzyme (R01492, EC 2.5.1.17). Catalysed by cob(I)alamin adenosyltransferase: MMAB.
- Cobinamide => Adenosyl cobinamide. ATP + Cobinamide <=> Triphosphate + Adenosyl cobinamide (R07268, EC 2.5.1.17). Catalysed by cob(I)alamin adenosyltransferase: MMAB.

Compounds on the reference map, across all species:
L-Glutamate; Heme; Glycine; L-Threonine; Cobamide coenzyme; 5-Aminolevulinate; Bilirubin; Biliverdin; Cytochrome c; Cob(II)alamin; Siroheme; Cob(I)alamin; Porphobilinogen; Aquacob(III)alamin; Hydroxymethylbilane; Uroporphyrinogen III; Protoporphyrinogen IX; Hemoglobin; Chlorophyllide; Protoporphyrin; Precorrin 2; Uroporphyrin III; 4,5-Dioxopentanoate; Cyanocobalamin; Protochlorophyllide; L-Glutamyl-tRNA(Glu); Transferrin[Fe(II)]2; Dimethylbenzimidazole; Transferrin[Fe(III)]2; (R)-1-Aminopropan-2-ol; Coproporphyrinogen III; Aminoimidazole ribotide; Magnesium protoporphyrin; (S)-4-Amino-5-oxopentanoate; D-1-Aminopropan-2-ol O-phosphate; Magnesium protoporphyrin monomethyl ester; N1-(5-Phospho-alpha-D-ribosyl)-5,6-dimethylbenzimidazole; Chlorophyll a; Chlorophyll b; Uroporphyrinogen I; Uroporphyrin I; Coproporphyrinogen I; Coproporphyrin I; Coproporphyrin III; Precorrin 3A; Cobyrinate; Cobinamide; alpha-Ribazole; Coenzyme F430; Sirohydrochlorin; Apoferritin; Apotransferrin; Oxyhemoglobin; Myoglobin; Cytochrome a; Catalase; Peroxidase; (3Z)-Phycocyanobilin; Bilirubin beta-diglucuronide; L-Urobilinogen; I-Urobilinogen; D-Urobilinogen; L-Urobilin; Urobilin; D-Urobilin; Pheophytin a; Bacteriopheophytin; (3Z)-Phycoerythrobilin; (3Z)-Phytochromobilin; Precorrin 6Y; Precorrin 6X; Hydrogenobyrinate; Precorrin 3B; Precorrin 4; Precorrin 8X; Precorrin 5; Hydrogenobyrinate a,c diamide; Cob(II)yrinate a,c diamide; Cob(I)yrinate a,c diamide; Adenosyl cobyrinate a,c diamide; Adenosyl cobyrinate hexaamide; Adenosyl cobinamide; Adenosyl cobinamide phosphate; Adenosine-GDP-cobinamide; Bacteriochlorophyll a; Bacteriochlorophyll b; Cobalt-sirohydrochlorin; Cobalt-precorrin 4; Cobalt-precorrin 6; Cobalt-dihydro-precorrin 6; Cobalt-precorrin 8; 15,16-Dihydrobiliverdin; 13(1)-Hydroxy-magnesium-protoporphyrin IX 13-monomethyl ester; 13(1)-Oxo-magnesium-protoporphyrin IX 13-monomethyl ester; Divinylprotochlorophyllide; Divinyl chlorophyllide a; Divinylchlorophyll a; Zn-Bacteriochlorophyll a; L-Threonine O-3-phosphate; Fe2+; Fe3+; Heme A; Heme O; Cobalt-precorrin 5A; Cobalt-precorrin 5B; Cobalt-precorrin 7; 7(1)-Hydroxychlorophyllide a; Chlorophyllide b; Cobalt-factor III; Pheophorbide a; Red chlorophyll catabolite; Pyropheophorbide a; Primary fluorescent chlorophyll catabolite; 7(1)-Hydroxychlorophyll a; 3-Vinylbacteriochlorophyllide a; 3-Hydroxyethylbacteriochlorophyllide a; 3-Hydroxyethylchlorophyllide a; Bacteriochlorophyllide a; Bacteriochlorophyllide b; 8-Ethyl-12-methyl-3-vinylbacteriochlorophyllide d; Bacteriochlorophyllide d; Bacteriochlorophyllide c; Bacteriochlorophyll d; Bacteriochlorophyll c; Ferritin; 5-Oxo-delta-bilirubin; Geranylgeranyl bacteriochlorophyllide a; Fe-coproporphyrin III; 8,12-Diethyl-3-vinylbacteriochlorophyllide d; 12-Ethyl-8-propyl-3-vinylbacteriochlorophyllide d; 12-Ethyl-8-isobutyl-3-vinylbacteriochlorophyllide d; 8-Ethyl-12-methylbacteriochlorophyllide d; 8,12-Diethylbacteriochlorophyllide d; 12-Ethyl-8-propylbacteriochlorophyllide d; 12-Ethyl-8-isobutylbacteriochlorophyllide d; Geranylgeranyl bacteriochlorophyllide b; Nickel-sirohydrochlorin; Nickel-sirohydrochlorin a,c-diamide; 15,17(3)-Seco-F430-17(3)-acid; Bacteriochlorophyllide e; Biliverdin-IX-delta; Biliverdin-IX-beta; 5-Hydroxybenzimidazole; 12,18-Didecarboxysiroheme; Dihydro-heme d1; Heme d1; 5-Methoxybenzimidazole; 5-Methoxy-6-methylbenzimidazole

Modules complete in this genome:
- Heme biosynthesis, animals and fungi, glycine => heme (M00868)

Related pathways:
- Purine metabolism; Alanine, aspartate and glutamate metabolism; Glycine, serine and threonine metabolism; Riboflavin metabolism
